A pathway in Equus caballus.

Steps of the pathway (the order is not curated; it follows the arrows of the diagram):
1. TNFRSF10C (LOC102150834) inhibits TNFSF10
2. TNFSF10 leads to TNFRSF10A
3. TNFSF10 leads to TNFRSF10B (LOC102150834)
4. TNFRSF10A leads to TRADD
5. TRADD leads to FADD
6. FADD -- CASP8
7. TNFRSF10B (LOC102150834) leads to TRADD
8. TNFRSF10D (LOC102150834) inhibits TNFSF10
9. TNFRSF6B inhibits FASLG
10. FASLG leads to FAS
11. FAS leads to FADD
12. IL1R1 leads to TRADD
13. TRADD leads to RIPK1
14. RIPK1 leads to CRADD
15. TNFRSF1A -- TRADD
16. TNFRSF25 -- TRADD
17. (CRADD, CASP2) leads to CASP2
18. CASP2 leads to BID
19. BID leads to BAX [mitochondria]
20. TP53 leads to PIDD1
21. PIDD1 leads to CRADD
22. TNFRSF11B inhibits TNFSF10
23. MT-RNR2 inhibits BID
24. Ca²⁺ leads to CAPNS1
25. CAPNS1 leads to BID
26. BIRC5 leads to PRKD1
27. PRKD1 leads to CFLAR
28. PRKD1 leads to PEA15
29. CFLAR inhibits CASP8
30. PEA15 inhibits CASP8
31. BCL2A1 inhibits BID
32. PTPN13 inhibits DISC
33. DISC leads to CASP2
34. CASP2 leads to CASP8
35. CASP8 leads to BID
36. CASP10 -- DISC
37. MADD leads to DISC
38. (eca-mir-29b (MIR29B), eca-mir-29b-2 (MIR29B-2)) inhibits MCL1 [mitochondria] (PMID 17404574)
39. BNIP3 [mitochondria] leads to BAK1 [mitochondria]
40. BAK1 [mitochondria] -- MCL1 [mitochondria]
41. BAK1 [mitochondria] -- BCL2L2 [mitochondria]
42. BAK1 [mitochondria] -- BCL2L10 [mitochondria]
43. BMF [mitochondria] -- BAK1 [mitochondria]
44. BCL2 [mitochondria] inhibits BAK1 [mitochondria]
45. PMAIP1 [mitochondria] -- BAK1 [mitochondria]
46. HSPA1A inhibits BCL2L1 [mitochondria]
47. BCL2L1 [mitochondria] -- BAK1 [mitochondria]
48. BOK [mitochondria] leads to (APAF1, CASP9, CYCS)
49. BOK [mitochondria] leads to HTRA2
50. BOK [mitochondria] leads to ENDOG
51. BCL2L1 [mitochondria] leads to BAK1 [mitochondria]
52. BCL2L11 [mitochondria] -- BAK1 [mitochondria]
53. (CASP2, CASP3, CASP7) leads to DFFA
54. (CASP2, CASP3, CASP7) leads to CASP4
55. DFFA inhibits DFFB
56. DFFB leads to DNA fragmentation
57. CASP4 leads to CASP6
58. CASP6 leads to CASP3
59. CASP3 leads to CASP1
60. CASP1 leads to CASP6
61. (APAF1, CASP9, CYCS) leads to CASP7
62. DIABLO inhibits BIRC5
63. DIABLO inhibits BIRC3 (BIRC2)
64. BIRC3 (BIRC2) inhibits CASP3
65. BIRC6 inhibits CASP9
66. SEPTIN4 inhibits BIRC3 (BIRC2)
67. CDKN2A (LOC100146270) leads to DNA
68. (MADD, CFLAR, TNFRSF1A) leads to MAPK3
69. MAPK3 leads to DNA
70. CFLAR leads to DAXX
71. DAXX leads to FOS
72. DAXX leads to MAP3K5
73. FOS leads to DNA
74. MAP3K5 leads to MAPK8
75. MAP3K5 leads to DAXX
76. MAPK8 leads to JUN
77. JUN leads to DNA
78. TOLLIP leads to TRAF6
79. TOLLIP leads to MAP3K14
80. TRAF6 leads to MAPK8
81. MAP3K14 leads to IKBKB
82. IKBKB leads to NFKBIA
83. NFKBIA leads to NFKB1
84. NFKB1 leads to DNA
85. IL1R2 inhibits IL1R1
86. TNFRSF1B leads to TRAFs
87. TRAFs leads to MAP3K14
88. TRAFs leads to MAP3K5
89. TNFRSF1A leads to TRADD
90. TNFRSF1A leads to RIPK1
91. TRADD -- TRAFs
92. TRADD leads to TRAF3
93. TRAF3 inhibits TRAFs
94. RIPK1 leads to MAP3K14
95. TNFRSF25 leads to TRAFs
96. FAS leads to DAXX

Also drawn, without a connecting line: BIRC2; XIAP

Gene products (89): MAPK8, MIR29B, BIRC2, IL1R1, JUN, NFKBIA, DAXX, BIRC5, BCL2A1, CASP2, APAF1, BOK, IKBKB, BCL2L11, BAX, TOLLIP, TNFRSF11B, IL1R2, MADD, CFLAR, AIFM1, TRADD, FASLG, TRAF6, CASP3, CASP4, MAP3K14, TNFRSF25, MAPK3, MYD88, CASP6, TNFRSF1B, CRADD, SEPTIN4, CASP9, CASP1, LOC100146270, BLK, BAG3, HSPA1A, PIDD1, BIRC6, BIK, CYCS, MAP3K5, BAD, BCL2L2, BID, TP53, CASP7, TNFRSF1A, HRK, PRKD1, NAIP, XIAP, CAPNS1, AIFM2, MCL1, BMF, TNFRSF6B, PTRH2, RIPK1, PTPN13, TNFRSF10A, ENDOG, TNFSF10, BAK1, HTRA2, DFFA, BNIP3, PEA15, CASP10, FOS, BCL2L10, FADD, DFFB, FAS, CASP8, LOC102150834, BCL2, DIABLO, IRAK1, NFKB1, BCL2L1, TRAF3, BIRC7, BBC3, PMAIP1, MIR29B-2

Small molecules: Ca²⁺ (HMDB0000464)

This is the pathway: Apoptosis modulation and signaling
Organism: Equus caballus. WikiPathways WP1772.
This pathway was inferred from Homo sapiens pathway WP1772.gpml (WP1772_r139944) with a 90.0% conversion rate.
Classified as: regulatory pathway; signaling pathway; apoptotic cell death pathway

Apoptosis, or cell death program, can be activated by various mechanisms within the extrinsic and the intrinsic pathway. While activation of cell death receptors leads to the engagement of the extrinsic pathway, the intrinsic pathway is activated by mitochondria during cellular stress, both resulting in an activation of caspases. 
In the present pathway we emphasized the activation of caspases by those two pathways in pancreatic cancer (PDAC) cells. Please notice, that PDAC cells are so called type-II cells. In these cells the activation of cell death receptors is not sufficient to activated caspases. By cleavage of Bid, type-II cells activate the intrinsic pathway as "amplification loop". 

Proteins on this pathway have targeted assays available via the CPTAC Assay Portal

Diagram labels: The interactions of this pathway were computationally validated. See reference.; PIDDosome; Mitochondria; "Amplification loop"; Activation of caspases: extrinsic pathway; Apoptosome; Apoptotic factors; Modulation of apoptosis; Activation of caspases: intrinsic pathway
References:
- Mott JL et al. (2007) mir-29 regulates Mcl-1 protein expression and apoptosis. Oncogene. PMID 17404574
- Rückert F et al. (2010) Examination of apoptosis signaling in pancreatic cancer by computational signal transduction analysis. PLoS One. PMID 20808857